A KEGG organism pathway
Organism: Celeribacter baekdonensis (Prokaryotes > Bacteria > Alphaproteobacteria > Celeribacter)
Genes are placed on KEGG's reference pathway by orthology. The organism may not use every step.
Only part of this genome's gene assignments is listed here.

## Genes
- ffs (DA792_18920): signal recognition particle 4.5S RNA [K01983]
- DA792_14785: preprotein translocase subunit SecY [K03076]
- lepB (DA792_13735): signal peptidase I [K03100; EC 3.4.21.89]
- lepB (DA792_15145): signal peptidase I [K03100; EC 3.4.21.89]
- lspA (DA792_02810): signal peptidase II [K03101; EC 3.4.23.36]
- lspA (DA792_18125): signal peptidase II [K03101; EC 3.4.23.36]
- DA792_11770: signal recognition particle-docking protein FtsY [K03110]
- tatB (DA792_11300): sec-independent protein translocase protein TatB [K03117]
- tatC (DA792_11295): sec-independent protein translocase protein TatC [K03118]
- yajC (DA792_05395): preprotein translocase subunit YajC [K03210]

This pathway is Protein export - Celeribacter baekdonensis.
KEGG pathway cbak03060
Class: Genetic Information Processing > Folding, sorting and degradation

The protein export is the active transport of proteins from the cytoplasm to the exterior of the cell, or to the periplasmic compartment in Gram-negative bacteria. The sec dependent pathway is the general protein export system that transports newly synthesized proteins into or across the cell membrane. The translocation channel is formed from a conserved trimeric membrane protein complex, called the Sec61/SecY complex. The twin-arginine translocation (Tat) pathway is another protein transport system that transports folded proteins in bacteria, archaea, and chloroplasts. Many Tat systems comprise three functionally different membrane proteins, TatA, TatB, and TatC, but TatA and TatE seem to have overlapping functions, with TatA having by far the more important role.
